Organism: Miscanthus sinensis
Source: MapMan bin assignment (PLAZA 5.0)

Genes assigned to this bin (2):
- Misin09G160100
- Misin10G135600

MapMan bin: Secondary metabolism > terpenoids > carotenoid biosynthesis > carotenes > carotenoid isomerase (CrtISO)
Identifier: 9.1.6.1.7
Parent bin: Secondary metabolism > terpenoids > carotenoid biosynthesis > carotenes
